glutamate degradation II

Organism: Bacillus subtilis 168
Source: BsubCyc 2.6
This pathway was predicted computationally in this organism.

Reaction steps:
1. L-glutamate + oxaloacetate => L-aspartate + 2-oxoglutarate (EC 2.6.1.1; ASPAMINOTRANS-RXN)
   enzyme: putative aspartate aminotransferase, encoded by aspB (BSU22370), yhdR (BSU09570), yugH (BSU31400)
2. L-aspartate => ammonium + fumarate (EC 4.3.1.1; ASPARTASE-RXN)
   enzyme: L-aspartase (aspartate ammonia lyase), encoded by ansB (BSU23570)

Genes (4): aspB, yhdR, yugH, ansB

Identifier: GLUTDEG-PWY
Synonyms: glutamate - aspartate pathway; aspartate degradation
Pathway class: L-aspartate Biosynthesis; L-glutamate Degradation
Evidence: computational
